L-valine biosynthesis in Methyloceanibacter marginalis

Class: Amino-acid biosynthesis. Proteins placed by automatic annotation (unreviewed entries).

Sub-pathway: L-valine from pyruvate
Step 3 of 4: dihydroxy-acid dehydratase (EC 4.2.1.9). Genes: ilvD (AUC71_13050, A0A1E3WAL3)
  (2R,3R)-2,3-dihydroxy-3-methylpentanoate = (S)-3-methyl-2-oxopentanoate + H2O [RHEA:27694]
  (2R)-2,3-dihydroxy-3-methylbutanoate = 3-methyl-2-oxobutanoate + H2O [RHEA:24809]
Step 4 of 4: branched-chain-amino-acid transaminase (EC 2.6.1.42). Genes: ilvE (AUC71_00160, A0A1E3W8C7)
  L-isoleucine + 2-oxoglutarate = (S)-3-methyl-2-oxopentanoate + L-glutamate [RHEA:24801]
  L-valine + 2-oxoglutarate = 3-methyl-2-oxobutanoate + L-glutamate [RHEA:24813]
  L-leucine + 2-oxoglutarate = 4-methyl-2-oxopentanoate + L-glutamate [RHEA:18321]
